Organism: Homo sapiens
Evidence: text mining, prediction, high-throughput screens or automatic expansion of pathway diagrams; not curated as such by hand

Text-mined or predicted regulation:
Transcription factors without a cited paper, each regulates transcription of [this gene product]: GATA2 [PAZAR, DoRothEA confidence D]; ZNF584, ZNF589 [ReMap, DoRothEA confidence D]

Target: SOX7
Identifier: Q9BT81
Protein name: Transcription factor SOX-7